Pathway: Steroid biosynthesis - Punctularia strigosozonata
KEGG pathway psq00100
Organism: Punctularia strigosozonata (Eukaryotes > Fungi > Basidiomycetes > Agaricomycetes)
The steps and any description are KEGG's general ones. This genome's genes are matched to them by orthology.
Class: Metabolism > Lipid metabolism

## Ergocalciferol biosynthesis, FPP => ergosterol/ergocalciferol (module M00102, partly present)
1. trans,trans-Farnesyl diphosphate => Presqualene diphosphate. 2 trans,trans-Farnesyl diphosphate <=> Diphosphate + Presqualene diphosphate (R00702, EC 2.5.1.21). Catalysed by farnesyl-diphosphate farnesyltransferase: PUNSTDRAFT_141374.
2. Presqualene diphosphate => Squalene. Presqualene diphosphate + NADPH + H+ <=> Diphosphate + Squalene + NADP+ (R02872, EC 2.5.1.21). Catalysed by farnesyl-diphosphate farnesyltransferase: PUNSTDRAFT_141374.
3. Squalene => (S)-2,3-Epoxysqualene. Squalene + Oxygen + [Reduced NADPH---hemoprotein reductase] <=> (S)-2,3-Epoxysqualene + [Oxidized NADPH---hemoprotein reductase] + H2O (R02874, EC 1.14.14.17). Catalysed by squalene monooxygenase: PUNSTDRAFT_145584.
4. (S)-2,3-Epoxysqualene <=> Lanosterol (R03199, EC 5.4.99.7). Catalysed by lanosterol synthase: PUNSTDRAFT_106358.
5. Lanosterol => 4,4-Dimethyl-5alpha-cholesta-8,14,24-trien-3beta-ol. Lanosterol + 3 [Reduced NADPH---hemoprotein reductase] + 3 Oxygen <=> 4,4-Dimethyl-5alpha-cholesta-8,14,24-trien-3beta-ol + Formate + 3 [Oxidized NADPH---hemoprotein reductase] + 4 H2O (R05640, EC 1.14.14.154). Catalysed by sterol 14alpha-demethylase: PUNSTDRAFT_77711.
6. 4,4-Dimethyl-5alpha-cholesta-8,14,24-trien-3beta-ol => 14-Demethyllanosterol. Reaction R05639. No gene is listed for this step.
7. 14-Demethyllanosterol => 4alpha-Methylzymosterol-4-carboxylate. 14-Demethyllanosterol + 6 Ferrocytochrome b5 + 3 Oxygen + 6 H+ <=> 4alpha-Methylzymosterol-4-carboxylate + 6 Ferricytochrome b5 + 4 H2O (R07509, EC 1.14.18.9). Catalysed by methylsterol monooxygenase: PUNSTDRAFT_76406.
8. 4alpha-Methylzymosterol-4-carboxylate => 3-Keto-4-methylzymosterol. 4alpha-Methylzymosterol-4-carboxylate + NADP+ <=> 3-Keto-4-methylzymosterol + NADPH + H+ + CO2 (R07494, EC 1.1.1.170). Catalysed by sterol-4alpha-carboxylate 3-dehydrogenase (decarboxylating): PUNSTDRAFT_82149, PUNSTDRAFT_143387.
9. 3-Keto-4-methylzymosterol => 4alpha-Methylzymosterol. Reaction R07495. No gene is listed for this step.
10. 4alpha-Methylzymosterol => 4alpha-Carboxy-5alpha-cholesta-8,24-dien-3beta-ol. 4alpha-Methylzymosterol + 6 Ferrocytochrome b5 + 3 Oxygen + 6 H+ <=> 4alpha-Carboxy-5alpha-cholesta-8,24-dien-3beta-ol + 6 Ferricytochrome b5 + 4 H2O (R12403, EC 1.14.18.9). Catalysed by methylsterol monooxygenase: PUNSTDRAFT_76406.
11. 4alpha-Carboxy-5alpha-cholesta-8,24-dien-3beta-ol => Zymosterone. 4alpha-Carboxy-5alpha-cholesta-8,24-dien-3beta-ol + NADP+ <=> Zymosterone + NADPH + H+ + CO2 (R12404, EC 1.1.1.170). Catalysed by sterol-4alpha-carboxylate 3-dehydrogenase (decarboxylating): PUNSTDRAFT_82149, PUNSTDRAFT_143387.
12. Zymosterone => Zymosterol. Reaction R12405. No gene is listed for this step.
13. Zymosterol => Fecosterol. S-Adenosyl-L-methionine + Zymosterol <=> S-Adenosyl-L-homocysteine + Fecosterol (R04427, EC 2.1.1.41). Catalysed by sterol 24-C-methyltransferase: PUNSTDRAFT_126433.
14. Fecosterol <=> Episterol (R07497). Catalysed by C-8 sterol isomerase: PUNSTDRAFT_52890.
15. Episterol => 5-Dehydroepisterol. Episterol + 2 Ferrocytochrome b5 + Oxygen + 2 H+ <=> 5-Dehydroepisterol + 2 Ferricytochrome b5 + 2 H2O (R07491, EC 1.14.19.20). Catalysed by Delta7-sterol 5-desaturase: PUNSTDRAFT_125877.
16. 5-Dehydroepisterol => Ergosta-5,7,22,24(28)-tetraen-3beta-ol. 5-Dehydroepisterol + NADPH + H+ + Oxygen <=> Ergosta-5,7,22,24(28)-tetraen-3beta-ol + NADP+ + 2 H2O (R07506, EC 1.14.19.41). Catalysed by sterol 22-desaturase: PUNSTDRAFT_59236.
17. Ergosta-5,7,22,24(28)-tetraen-3beta-ol => Ergosterol. Ergosterol + NADP+ <=> Ergosta-5,7,22,24(28)-tetraen-3beta-ol + NADPH + H+ (R05641, EC 1.3.1.71). Catalysed by Delta24(24(1))-sterol reductase: PUNSTDRAFT_136760.
18. Ergosterol => Vitamin D2. Ergosterol + hn <=> Vitamin D2 (R03677). Non-enzymatic.

## Further reactions
* Cycloartenol => 24-Methylidenecycloartanol. Cycloartenol + S-Adenosyl-L-methionine <=> 24-Methylidenecycloartanol + S-Adenosyl-L-homocysteine (R07481, EC 2.1.1.41). Catalysed by sterol 24-C-methyltransferase: PUNSTDRAFT_126433.
* Obtusifoliol => 4alpha-Methyl-5alpha-ergosta-8,14,24(28)-trien-3beta-ol. Obtusifoliol + 3 [Reduced NADPH---hemoprotein reductase] + 3 Oxygen <=> 4alpha-Methyl-5alpha-ergosta-8,14,24(28)-trien-3beta-ol + Formate + 3 [Oxidized NADPH---hemoprotein reductase] + 4 H2O (R05731, EC 1.14.14.154). Catalysed by sterol 14alpha-demethylase: PUNSTDRAFT_77711.
* Delta7-Avenasterol => 5-Dehydroavenasterol. Delta7-Avenasterol + 2 Ferrocytochrome b5 + Oxygen + 2 H+ <=> 5-Dehydroavenasterol + 2 Ferricytochrome b5 + 2 H2O (R07486, EC 1.14.19.20). Catalysed by Delta7-sterol 5-desaturase: PUNSTDRAFT_125877.
* Lathosterol => 7-Dehydrocholesterol. Lathosterol + 2 Ferrocytochrome b5 + Oxygen + 2 H+ <=> 7-Dehydrocholesterol + 2 Ferricytochrome b5 + 2 H2O (R07215, EC 1.14.19.20). Catalysed by Delta7-sterol 5-desaturase: PUNSTDRAFT_125877.
* Episterol => 5,7,24(28)-Ergostatrienol. Episterol + 2 Ferrocytochrome b5 + Oxygen + 2 H+ <=> 5,7,24(28)-Ergostatrienol + 2 Ferricytochrome b5 + 2 H2O (R07505). Catalysed by Delta7-sterol 5-desaturase: PUNSTDRAFT_125877.
* Lanosterol => 4,4-Dimethyl-5alpha-cholesta-8,14,24-trien-3beta-ol. Lanosterol + 6 Reduced ferredoxin + 6 H+ + 3 Oxygen <=> 4,4-Dimethyl-5alpha-cholesta-8,14,24-trien-3beta-ol + Formate + 6 Oxidized ferredoxin + 4 H2O (R12323, EC 1.14.15.36). Catalysed by sterol 14alpha-demethylase: PUNSTDRAFT_77711.
* Cholesterol <=> Cholesterol ester. Acyl-CoA + Cholesterol <=> CoA + Cholesterol ester (R01461, EC 2.3.1.26). Catalysed by sterol O-acyltransferase: PUNSTDRAFT_66632.
* Cholesterol ester => Cholesterol. Cholesterol ester + H2O <=> Cholesterol + Fatty acid (R01462, EC 3.1.1.13). Catalysed by lysosomal acid lipase/cholesteryl ester hydrolase: PUNSTDRAFT_54073.
